Organism: Mesoplasma coleopterae. Proteins placed by automatic annotation (unreviewed entries).

Member: thymidylate synthase (EC 2.1.1.45). Genes: thyA (MCOLE_v1c04360, A0A2K8P2J4)
  dUMP + (6R)-5,10-methylene-5,6,7,8-tetrahydrofolate = 7,8-dihydrofolate + dTMP [RHEA:12104]

Pathway: dTTP biosynthesis (pyrimidine metabolism) in Mesoplasma coleopterae.
